Organism: Vanilla planifolia
Source: MapMan bin assignment (PLAZA 5.0)

Genes assigned to this bin (1):
- HPP92_003174

MapMan bin: Polyamine metabolism > cadaverine biosynthesis > lysine decarboxylase
Identifier: 8.3.1
Parent bin: Polyamine metabolism > cadaverine biosynthesis
